Organism: Populus trichocarpa
Source: MapMan bin assignment (PLAZA 5.0)

Genes assigned to this bin (34):
LOC18100489 LOC7483540 LOC7461832 LOC7498041 LOC7490981 LOC7472001 LOC7480000 LOC7488970 LOC7459819 LOC7474608 LOC7481449 LOC7490982 LOC18098973 LOC7494754 LOC18100429 LOC7463734 LOC7475101 LOC7475425 LOC7475739 LOC7461936 LOC7470082 LOC7455385 LOC7459543 LOC7473446 LOC7474682
LOC7454323 Potri.010G078400 LOC7467523 LOC127905464 LOC7476883 LOC7474609 LOC18098972 LOC7470733 LOC7475084

MapMan bin: Phytohormone action > auxin > perception and signal transduction > transcriptional repressor (IAA/AUX)
Identifier: 11.2.2.2
Parent bin: Phytohormone action > auxin > perception and signal transduction
